Pyridoxal 5'-phosphate salvage in Draconibacterium halophilum

Class: Cofactor metabolism. Proteins placed by automatic annotation (unreviewed entries).

Sub-pathway: pyridoxal 5'-phosphate from pyridoxine 5'-phosphate
Step 1 of 1: pyridoxal 5'-phosphate synthase (EC 1.4.3.5). Genes: pdxH (G0Q07_08640, A0A6C0RCF9)
  pyridoxine 5'-phosphate + O2 = pyridoxal 5'-phosphate + H2O2 [RHEA:15149]
  pyridoxamine 5'-phosphate + O2 + H2O = pyridoxal 5'-phosphate + H2O2 + NH4(+) [RHEA:15817]
